MapMan bin: Photosynthesis > photophosphorylation > photosystem II > repair and reassembly cycle > protease (FtsH1/5)
Species: Saccharum spontaneum
Database: MapMan bin assignment (PLAZA 5.0)
Identifier: 1.1.1.4.1
Parent bin: Photosynthesis > photophosphorylation > photosystem II > repair and reassembly cycle

Genes assigned to this bin (3):
- Sspon.08G0000880-4D
- Sspon.08G0000880-1A
- Sspon.08G0000880-3C
